Ubiquinone and other terpenoid-quinone biosynthesis in Lachnospiraceae nov ERR2221183
Subsystem of AGORA2 Lachnospiraceae nov ERR2221183, a genome-scale metabolic model of Lachnospiraceae nov ERR2221183, version 2.01. It holds 13 reactions.
Reactions are grouped by the subsystem they have in other AGORA2 strains.

- chorismate → 4-hydroxybenzoate + Pyruvate in the cytoplasm. Chorismate pyruvate lyase (EC 4.1.3.40), no gene assigned.
- 4-hydroxybenzoate + all-trans-Octaprenyl diphosphate → 3-Octaprenyl-4-hydroxybenzoate + Diphosphate in the cytoplasm. Hydroxybenzoate octaprenyltransferase (EC 2.5.1.39), no gene assigned.
- 3-Octaprenyl-4-hydroxybenzoate + H+ → 2-Octaprenylphenol + CO2 in the cytoplasm. Octaprenyl-hydroxybenzoate decarboxylase (EC 4.1.1.-), no gene assigned.
- 2-Octaprenylphenol + 2 ATP + 3 H2O + NAD+ → 2-Octaprenyl-6-hydroxyphenol + 2 ADP + 3 H+ + NADH + 2 phosphate in the cytoplasm. 2-Octaprenylphenol hydroxylase (anaerobic), no gene assigned.
- 2-Octaprenyl-6-hydroxyphenol + S-Adenosyl-L-methionine → 2-Octaprenyl-6-methoxyphenol + S-Adenosyl-L-homocysteine + H+ in the cytoplasm. 2-octaprenyl-6-hydroxyphenol methylase (EC 2.1.1.222, 2.1.1.64), no gene assigned.
- 2-Octaprenyl-6-methoxyphenol + 2 ATP + 3 H2O + NAD+ → 2-Octaprenyl-6-methoxy-1,4-benzoquinol + 2 ADP + 3 H+ + NADH + 2 phosphate in the cytoplasm. 2-octaprenyl-6-methoxyphenol hydroxylase (anaerobic) (EC 1.14.13.-), no gene assigned.
- 2-Octaprenyl-6-methoxy-1,4-benzoquinol + S-Adenosyl-L-methionine → 2-Octaprenyl-3-methyl-6-methoxy- 1,4-benzoquinol + S-Adenosyl-L-homocysteine + H+ in the cytoplasm. 2-Octaprenyl-6-methoxy-benzoquinol methylase (EC 2.1.1.201), no gene assigned.
- 2-Octaprenyl-3-methyl-6-methoxy- 1,4-benzoquinol + 2 ATP + 3 H2O + NAD+ → 2-Octaprenyl-3-methyl-5-hydroxy-6-methoxy-1,4-benzoquinol + 2 ADP + 3 H+ + NADH + 2 phosphate in the cytoplasm. 2-Octaprenyl-3-methyl-6-methoxy-1,4-benzoquinol hydroxylase (anaerobic) (EC 1.14.13.-), no gene assigned.
- 2-Octaprenyl-3-methyl-5-hydroxy-6-methoxy-1,4-benzoquinol + S-Adenosyl-L-methionine → S-Adenosyl-L-homocysteine + H+ + Ubiquinol-8 in the cytoplasm. 3-Dimethylubiquinonol 3-methyltransferase (EC 2.1.1.64), no gene assigned.
- S-Adenosyl-L-homocysteine + H+ + Menaquinone 7 → 2-Demethylmenaquinone 7 + S-Adenosyl-L-methionine in the cytoplasm. S-adenosylmethione:2-demthylmenaquinone methyltransferase (menaquinone 7), reversed (EC 2.1.1.163), no gene assigned.
- 2-Demethylmenaquinone 7 + CO2 + NADH + Diphosphate → 1,4-Dihydroxy-2-naphthoate + all-trans-Heptaprenyl diphosphate + NAD+ in the cytoplasm. 1,4-dihydroxy-2-naphthoate polyprenyltransferase (EC 2.5.1.74), no gene assigned.
- 1,4-Dihydroxy-2-naphthoate + H+ + all-trans-Octaprenyl diphosphate → 2-Demethylmenaquinol 8 + CO2 + Diphosphate in the cytoplasm. 1,4-dihydroxy-2-naphthoate octaprenyltransferase (EC 2.5.1.74), no gene assigned.
- 2-Demethylmenaquinol 8 + S-Adenosyl-L-methionine → S-Adenosyl-L-homocysteine + H+ + Menaquinol 8 in the cytoplasm. S-adenosylmethione:2-demthylmenaquinole methyltransferase (menaquinone 8) (EC 2.1.1.163), no gene assigned.